# RNA degradation - Sorex fumeus (smoky shrew)
KEGG pathway sfum03018
Organism: Sorex fumeus (smoky shrew) (Eukaryotes > Animals > Mammals > Eulipotyphla)
The steps and any description are KEGG's general ones. This genome's genes are matched to them by orthology.
Class: Genetic Information Processing > Folding, sorting and degradation

The correct processing, quality control and turnover of cellular RNA molecules are critical to many aspects in the expression of genetic information. In eukaryotes, two major pathways of mRNA decay exist and both pathways are initiated by poly(A) shortening of the mRNA. In the 5' to 3' pathway, this is followed by decapping which then permits the 5' to 3' exonucleolytic degradation of transcripts. In the 3' to 5' pathway, the exosome, a large multisubunit complex, plays a key role. The exosome exists in archaeal cells, too. In bacteria, endoribonuclease E, a key enzyme involved in RNA decay and processing, organizes a protein complex called degradosome. RNase E or R interacts with the phosphate-dependent exoribonuclease polynucleotide phosphorylase, DEAD-box helicases, and additional factors in the RNA-degrading complex.

[Interactions and regulation (reference wiring, genes placed by orthology)]
PAN2 binds PAN3.
PABPC1 group (PABPC1, PABPC1L, PABPC4, PABPC5, PABPC4L, 130033975 [PABPC], 130038208 [PABPC], 130038210 [PABPC]) binds BTG4 group (BTG4, BTG3, BTG2, BTG1, TOB1, TOB2).
PABPC1 group activates PAN3 by binding.
PABPC1 group activates CNOT8/CNOT7.

[Genes]
PFKP (130023945): (RefSeq) ATP-dependent 6-phosphofructokinase, platelet type [K00850; EC 2.7.1.11]
130027166: ATP-dependent 6-phosphofructokinase, muscle type [K00850; EC 2.7.1.11]
PFKL (130028527): (RefSeq) ATP-dependent 6-phosphofructokinase, liver type [K00850; EC 2.7.1.11]
PNPT1 (130031755): (RefSeq) polyribonucleotide nucleotidyltransferase 1, mitochondrial [K00962; EC 2.7.7.8]
PARN (130031111): (RefSeq) poly(A)-specific ribonuclease PARN [K01148; EC 3.1.13.4]
PNLDC1 (130034486): (RefSeq) poly(A)-specific ribonuclease PNLDC1 [K01148; EC 3.1.13.4]
ENO2 (130016160): (RefSeq) gamma-enolase [K01689; EC 4.2.1.11]
ENO3 (130024303): (RefSeq) beta-enolase isoform X1 [K01689; EC 4.2.1.11]
ENO1 (130033468): (RefSeq) alpha-enolase [K01689; EC 4.2.1.11]
TENT4A (130018358): (RefSeq) LOW QUALITY PROTEIN: terminal nucleotidyltransferase 4A [K03514; EC 2.7.7.19]
TENT4B (130043775): (RefSeq) terminal nucleotidyltransferase 4B isoform X1 [K03514; EC 2.7.7.19]
EXOSC9 (130042334): exosome complex component RRP45 [K03678]
EXOSC2 (130018066): exosome complex component RRP4 [K03679]
HSPA9 (130032753): molecular chaperone DnaK [K04043]
HSPD1 (130020898): (RefSeq) 60 kDa heat shock protein, mitochondrial [K04077; EC 5.6.1.7]
EXOSC1 (130029650): exosome complex component CSL4 [K07573]
CNOT4 (130032329): (RefSeq) CCR4-NOT transcription complex subunit 4 isoform X1 [K10643; EC 2.3.2.27]
EXOSC4 (130033593): exosome complex component RRP41 [K11600]
PAN2 (130029245): (RefSeq) PAN2-PAN3 deadenylation complex catalytic subunit PAN2 isoform X1 [K12571; EC 3.1.13.4]
PAN3 (130019100): PAB-dependent poly(A)-specific ribonuclease subunit 3 [K12572]
CNOT3 (130043462): CCR4-NOT transcription complex subunit 3 [K12580]
CNOT8 (130021531): CCR4-NOT transcription complex subunit 7/8 [K12581]
CNOT7 (130023534): CCR4-NOT transcription complex subunit 7/8 [K12581]
DCPS (130016977): (RefSeq) m7GpppX diphosphatase [K12584; EC 3.6.1.59]
DIS3 (130019136): exosome complex exonuclease DIS3/RRP44 [K12585; EC 3.1.13.-]
EXOSC8 (130018611): exosome complex component RRP43 [K12586]
EXOSC6 (130043927): exosome complex component MTR3 [K12587]
EXOSC7 (130037633): exosome complex component RRP42 [K12589]
EXOSC5 (130044171): exosome complex component RRP46 [K12590]
130020430: LOW QUALITY PROTEIN: exosome component 10-like [K12591; EC 3.1.13.-]
130020445: LOW QUALITY PROTEIN: exosome component 10-like [K12591; EC 3.1.13.-]
130020447: exosome component 10-like [K12591; EC 3.1.13.-]
130024149: exosome complex protein LRP1 [K12592]
C1D (130036753): exosome complex protein LRP1 [K12592]
MPHOSPH6 (130044092): M-phase phosphoprotein 6, animal type [K12593]
ZCCHC7 (130026419): protein AIR1/2 [K12597]
MTREX (130021320): (RefSeq) exosome RNA helicase MTR4 [K12598; EC 5.6.2.6]
SKIC2 (130036181): (RefSeq) superkiller complex protein 2 isoform X1 [K12599; EC 5.6.2.6]
SKIC3 (130021750): superkiller protein 3 [K12600]
SKIC8 (130023530): WD repeat-containing protein 61 [K12602]
CNOT6L (130020533): (RefSeq) CCR4-NOT transcription complex subunit 6-like isoform X1 [K12603; EC 3.1.13.4]
CNOT6 (130024740): (RefSeq) CCR4-NOT transcription complex subunit 6 [K12603; EC 3.1.13.4]
CNOT1 (130043426): CCR4-NOT transcription complex subunit 1 [K12604]
CNOT2 (130038864): CCR4-NOT transcription complex subunit 2 [K12605]
CNOT9 (130020963): CCR4-NOT transcription complex subunit 9 [K12606]
CNOT10 (130037342): CCR4-NOT transcription complex subunit 10 [K12607]
DCP2 (130046211): (RefSeq) m7GpppN-mRNA hydrolase isoform X1 [K12613; EC 3.6.1.62]
DDX6 (130016917): (RefSeq) probable ATP-dependent RNA helicase DDX6 [K12614; EC 5.6.2.7]
EDC3 (130036864): enhancer of mRNA-decapping protein 3 [K12615]
EDC4 (130044345): enhancer of mRNA-decapping protein 4 [K12616]
PATL1 (130040547): DNA topoisomerase 2-associated protein PAT1 [K12617]
XRN1 (130023435): 5'-3' exoribonuclease 1 [K12618; EC 3.1.13.-]
XRN2 (130030278): 5'-3' exoribonuclease 2 [K12619; EC 3.1.13.-]
LSM1 (130026091): U6 snRNA-associated Sm-like protein LSm1 [K12620]
LSM3 (130037679): U6 snRNA-associated Sm-like protein LSm3 [K12622]
130046087: U6 snRNA-associated Sm-like protein LSm3 [K12622]
LSM4 (130028731): U6 snRNA-associated Sm-like protein LSm4 [K12623]
LSM5 (130027668): U6 snRNA-associated Sm-like protein LSm5 [K12624]
130027771: U6 snRNA-associated Sm-like protein LSm5 [K12624]
LSM6 (130028300): U6 snRNA-associated Sm-like protein LSm6 [K12625]
130041164: U6 snRNA-associated Sm-like protein LSm6 [K12625]
LSM7 (130022458): U6 snRNA-associated Sm-like protein LSm7 [K12626]
LSM8 (130027691): U6 snRNA-associated Sm-like protein LSm8 [K12627]
PABPC1 (130020390): polyadenylate-binding protein [K13126]
PABPC1L (130030269): polyadenylate-binding protein [K13126]
PABPC4 (130032089): polyadenylate-binding protein [K13126]
PABPC5 (130032632): polyadenylate-binding protein [K13126]
130033975: polyadenylate-binding protein [K13126]
130038208: polyadenylate-binding protein [K13126]
130038210: polyadenylate-binding protein [K13126]
PABPC4L (130042356): polyadenylate-binding protein [K13126]
DHX36 (130023439): (RefSeq) ATP-dependent DNA\/RNA helicase DHX36 [K14442; EC 5.6.2.6]
BTG4 (130016848): protein Tob/BTG [K14443]
BTG3 (130018514): protein Tob/BTG [K14443]
BTG2 (130020054): protein Tob/BTG [K14443]
BTG1 (130026798): protein Tob/BTG [K14443]
TOB1 (130035735): protein Tob/BTG [K14443]
TOB2 (130044894): protein Tob/BTG [K14443]
DIS3L (130035311): DIS3-like exonuclease 1 [K18681; EC 3.1.13.-]
